Organism: Lactuca sativa
Source: MapMan bin assignment (PLAZA 5.0)

Genes assigned to this bin (7):
Lsat_1_v5_gn_3_135061, Lsat_1_v5_gn_2_117241, Lsat_1_v5_gn_4_7680, Lsat_1_v5_gn_8_115380, Lsat_1_v5_gn_8_115421, Lsat_1_v5_gn_2_117181, Lsat_1_v5_gn_8_115501

MapMan bin: Protein homeostasis > proteolysis > serine-type peptidase activities > S8-class protease (subtilisin) families > protease (SBT4)
Identifier: 19.4.2.1.4
Parent bin: Protein homeostasis > proteolysis > serine-type peptidase activities > S8-class protease (subtilisin) families
